EMBL GEMs Auraticoccus monumenti MON 2 2: Fatty acid activation
Organism: Auraticoccus monumenti MON 2 2
3 reactions and 2 genes.
The model file names no subsystems; reactions are grouped by the subsystem or pathway that their identifiers have in BiGG, VMH, KEGG or MetaCyc, so a group may be only a fragment of its pathway.

1. Fatty acid  CoA ligase  hexadecanoate, EC 6.2.1.3
   ATP + CoA + Hexadecanoate (n-C16:0) → AMP + Palmitoyl-CoA (n-C16:0CoA) + Diphosphate  (cytosol)
   Genes: WP_090591654.1 or WP_090596002.1

2. Fatty acid  CoA ligase  hexadecenoate
   ATP + CoA + Hexadecenoate (n-C16:1) → AMP + Hexadecenoyl-CoA (n-C16:1CoA) + Diphosphate  (cytosol)
   Genes: WP_090591654.1

3. Fatty acid  CoA ligase  octadecenoate
   ATP + CoA + Octadecenoate (n-C18:1) → AMP + Octadecenoyl-CoA (n-C18:1CoA) + Diphosphate  (cytosol)
   Genes: WP_090591654.1

Genes: WP_090591654.1, WP_090596002.1